Carbohydrates and related molecules in Streptococcus iniae YSFST01 82
Subsystem of EMBL GEMs Streptococcus iniae YSFST01 82, a genome-scale metabolic model of Streptococcus iniae YSFST01 82. It holds 7 reactions and 5 genes.
The model file names no subsystems; reactions are grouped by the subsystem or pathway that their identifiers have in BiGG, VMH, KEGG or MetaCyc, so a group may be only a fragment of its pathway.

reaction | equation | compartment | EC | gene rule | PMID
Arabinose reductase | L-Arabinose + H+ + Nicotinamide adenine dinucleotide phosphate - reduced ⇌ Nicotinamide adenine dinucleotide phosphate + L Arabinitol | cytosol | 1.1.1.2, 1.1.1.21 | SI82_RS04150 [WP_003099292_1] or SI82_RS08085 [WP_003101855_1] | -
Beta glucosidase  cellobiose | H2O + Cellobiose → 2 D-Glucose | extracellular space | 3.2.1.21, 3.2.1.74 | SI82_RS05270 [WP_003099738_1] | -
Beta glucosidase  methyl alpha D glucoside | H2O + Alpha Methyl D glucoside → D-Glucose + Methanol | extracellular space | 3.2.1.21 | SI82_RS05270 [WP_003099738_1] | -
Beta glucosidase | H2O + Beta Methylglucoside → D-Glucose + Methanol | extracellular space | 3.2.1.21 | SI82_RS05270 [WP_003099738_1] | -
FORAMD | H2O + Formamide → Formate + Ammonium | cytosol | 3.5.1.49 | - | -
Maltodextrin glucosidase  dextrin | 2 H2O + Dextrin → 2 D-Glucose | cytosol | - | SI82_RS01680 [WP_003100638_1] | -
Salicin 6 phosphate glucohydrolase | H2O + Salicin 6-phosphate → D-Glucose 6-phosphate + 2 Hydroxymethyl phenol | cytosol | 3.2.1.86 | SI82_RS05285 [WP_003099741_1] | -